A pathway in Mus musculus.

How the pathway is wired:
- Mir34a inhibits (Lef1, Hnf1a)
- (Lef1, Hnf1a) leads to Birc5
- (Lef1, Hnf1a) leads to (Ccnd1, Myc, Jun)
- Birc5 inhibits Casp9
- Casp9 leads to [Apoptosis]
- (Ccnd1, Myc, Jun) leads to [Cell proliferation]
- Mir744 inhibits Frzb
- Frzb -- [WNT signaling]
- [WNT signaling] leads to (Lef1, Hnf1a) (dashed line)
- Mir155 inhibits Podxl
- Podxl leads to Mmp1b
- Podxl -- [MAPK signaling]
- Podxl leads to [Cell proliferation]
- Mmp1b leads to [Angiogenesis]
- [MAPK signaling] leads to Mapk3 (dashed line)
- Mapk3 leads to Myc
- Myc leads to [Cell proliferation]
- Mir34a inhibits Myof
- Myof leads to Vegfa
- Vegfa leads to [Angiogenesis]
- (Mir34a, Mir155) inhibits Rrm2
- Rrm2 leads to [Cell cycle progression]
- Mir34a inhibits Birc3
- Birc3 inhibits (Casp3, Casp9, Casp7)
- (Casp3, Casp9, Casp7) leads to [Apoptosis]
- Mir155 inhibits Il6
- Mir155 inhibits IL8
- Mir155 inhibits Col4a2
- Il6 leads to Il6ra
- Il6ra leads to Jak1
- Jak1 leads to Stat3
- Jak1 leads to Akt1
- Stat3 leads to Hif1a
- Hif1a leads to Vegfa
- Akt1 leads to E2f2
- Akt1 inhibits Cdkn1a
- Akt1 leads to Brca1
- Akt1 leads to Ptpn11
- E2f2 leads to Rrm2
- Cdkn1a leads to [Apoptosis]
- Brca1 leads to [DNA repair]
- Ptpn11 leads to Grb2
- Grb2 leads to Sos1
- Sos1 -- [MAPK signaling]
- [MAPK signaling] leads to Bcl2l1 (dashed line)
- [MAPK signaling] leads to (Ccnd1, Myc) (dashed line)
- Bcl2l1 inhibits [Apoptosis]
- (Ccnd1, Myc) leads to [Cell proliferation]
- IL8 leads to CXCR1
- CXCR1 -- [PI3K signaling]
- [PI3K signaling] leads to Akt1 (dashed line)
- Col4a2 leads to Cell migration
- Col4a2 -- [NFKB1 signaling]
- [NFKB1 signaling] leads to Nfkb1 (dashed line)
- Nfkb1 leads to (Ccnd1, Birc3, Bcl2l1)
- Nfkb1 leads to (Ptgs2, Nos2)
- (Ccnd1, Birc3, Bcl2l1) inhibits [Apoptosis]
- (Ptgs2, Nos2) leads to [Angiogenesis]
- (Mir24-1, MIR24-2) inhibits Brca1
- (MIR92A1, Mir92b) inhibits Uchl1
- Uchl1 leads to Trp53
- Trp53 leads to [Apoptosis]
- Mir34a inhibits Cd44
- Cd44 leads to Cttn
- Cd44 leads to Vav2
- Cttn -- [MAPK signaling]
- [MAPK signaling] leads to Cell growth and survival (dashed line)
- Vav2 leads to Rac1
- Vav2 leads to Mapk8
- Rac1 -- [Cytoskeleton activation]
- [Cytoskeleton activation] leads to Cell growth and survival (dashed line)
- Mapk8 leads to Jun
- Jun leads to (Vegfa, Ccnd1, IL8, Mmp1b)
- (Vegfa, Ccnd1, IL8, Mmp1b) leads to ([Cell migration], [Angiogenesis], [Cell proliferation]) (dashed line)
- (Mir24-1, MIR24-2, Mir744) inhibits Tgfb1
- Tgfb1 leads to Tgfbr1
- Tgfbr1 -- [MAPK signaling]
- Tgfbr1 leads to (Smad3, Smad4)
- [MAPK signaling] leads to Mapk14 (dashed line)
- Mapk14 leads to [Apoptosis]
- (Smad3, Smad4) leads to (Fasl, Cdkn1a)
- (Smad3, Smad4) inhibits Myc
- (Fasl, Cdkn1a) leads to [Apoptosis]
- Mir155 inhibits Jun

Members (54): Birc3, Mapk14, Rrm2, Vegfa, Fasl, Col4a2, Rac1, Bcl2l1, Cxcr1, Birc5, Mir34a, Vav2, Stat3, Podxl, Ptpn11, Uchl1, Mapk3, Ccnd1, Frzb, Trp53, Jak1, Mmp1b, Mir744, Nfkb1, Akt1, Myof, Il6ra, Lef1, Brca1, Cd44, Il6, Sos1, Casp9, Tgfb1, Cttn, Smad3, Ptgs2, E2f2, Grb2, Hif1a, Myc, Casp3, Cdkn1a, Hnf1a, Jun, Casp7, Mir155, Mir24-1, Mir24-2, Mir92b, Nos2, Mapk8, Smad4, Tgfbr1

This is the pathway: Hepatitis C and hepatocellular carcinoma
Organism: Mus musculus. WikiPathways WP3646.
This pathway was inferred from Homo sapiens pathway WP3646.gpml (WP3646_r142011) with a 92.0% conversion rate.
Classified as: disease pathway; hepatocellular carcinoma

Pathway model based on hub miRNAs and their putative targets from network analysis.
* From a set of differentially expressed genes in both chronic HCV (hepatitis C virus) and HCC (hepatocellular carcinoma) samples, a protein-protein network was constructed using STRING and GeneMANIA.
* After topological analysis and network visualization in Cytoscape, the top hub genes were identified.
* miRNAs related to hub genes were identified using miRTarBase server and combined with the PPI network to constructed a miRNA-Hubgene network.

Based on Figure 4 from Poortahmasebi et al, How Hepatitis C Virus Leads to Hepatocellular Carcinoma: A Network-Based Study. 

Proteins on this pathway have targeted assays available via the CPTAC Assay Portal.

Linked pathways: Angiogenesis; WNT signaling; PI3K signaling; Cell cycle progression; NFKB1 signaling; Cell proliferation; MAPK signaling; DNA repair; Cytoskeleton activation; Cell migration; Apoptosis
References:
- Poortahmasebi V et al. (2016) How Hepatitis C Virus Leads to Hepatocellular Carcinoma: A Network-Based Study. Hepat Mon. PMID 27148389